Polypeptide chain elongation in Parasphaerochaeta coccoides DSM 17374

Class: Protein biosynthesis. Proteins placed by automatic annotation (unreviewed entries).

Other members. Genes: efp (Spico_1337, F4GHF4)
